A KEGG organism pathway
Organism: Methylomonas rapida (Prokaryotes > Bacteria > other Gammaproteobacteria > Methylomonas)
The steps and any description are KEGG's general ones. This genome's genes are matched to them by orthology.
Only part of this genome's gene assignments is listed here.

[Interactions and regulation (reference wiring, genes placed by orthology)]
  NM686_012265 [acrA] binds NM686_012270 [acrB].
  lpxA activates KDO2-lipid A.

[Genes]
  lpxA (NM686_002650): UDP-N-acetylglucosamine acyltransferase [K00677; EC 2.3.1.129]
  lpxA (NM686_009075): UDP-N-acetylglucosamine acyltransferase [K00677; EC 2.3.1.129]
  NM686_012265: efflux RND transporter periplasmic adaptor subunit [K03585]
  mprF (NM686_018615): phosphatidylglycerol lysyltransferase [K14205; EC 2.3.2.3]
  NM686_012270: efflux RND transporter permease subunit [K18138]

Name of this pathway: Cationic antimicrobial peptide (CAMP) resistance - Methylomonas rapida
KEGG pathway mrp01503
Class: Human Diseases > Drug resistance: antimicrobial
